Organism: Pectobacterium parmentieri SCC3193, genome GCF_000260925.1 (Gammaproteobacteria); 4 of 4 orthologous groups of one pathway present.

- SerA, Phosphoglycerate dehydrogenase (COG0111; EC 1.1.1.95): W5S_RS06635 (WP_014699124.1, 378 aa), W5S_RS13015 (WP_014700325.1, 308 aa), W5S_RS19505 (WP_014701519.1, 410 aa)
- SerC, Phosphoserine aminotransferase (COG1932; EC 2.6.1.52): W5S_RS09480 (WP_014699660.1, 361 aa)
- SerB, Phosphoserine phosphatase (COG0560; EC 3.1.3.3): W5S_RS02800 (WP_014698671.1, 325 aa), W5S_RS05560 (WP_014698927.1, 212 aa), W5S_RS18620 (WP_014701350.1, 227 aa)
- GlyA, Glycine/serine hydroxymethyltransferase (COG0112; EC 2.1.2.1): W5S_RS05615 (WP_014698937.1, 417 aa), W5S_RS20265 (WP_014701630.1, 423 aa)

Pathway or system: Serine biosynthesis.
